Pathway: Regulation of actin cytoskeleton - Nestor notabilis (Kea)
KEGG pathway nnt04810
Organism: Nestor notabilis (Kea) (Eukaryotes > Animals > Birds > Psittaciformes)
Derived from the reference map by orthology, which does not show that the pathway is active here.
Class: Cellular Processes > Cell motility

[Interactions and regulation (reference wiring, genes placed by orthology)]
- 1-Acyl-sn-glycerol 3-phosphate activates LPAR1 group (LPAR1, LPAR2, LPAR4, LPAR5).
- LPAR1 group activates GNA12/GNA13.
- GNA12/GNA13 activates ARHGEF12.
- ARHGEF12 activates RHOA.
- RHOA activates ROCK2/104403821 [ROCK1] and DIAPH2.
- RHOA inhibits RAC2/RAC3/104400851 [RAC1].
- RAC2/RAC3/104400851 [RAC1] activates 104401783 [IQGAP2_3], BAIAP2 and PAK1 group (PAK1, PAK2, PAK3, PAK5, PAK6).
- RAC2/RAC3/104400851 [RAC1] inhibits the complex of ABI2 + NCKAP1 + 104399924 [CYFIP]/104408357 [CYFIP].
- PAK1 group phosphorylates ARHGEF6/ARHGEF7 and LIMK1/LIMK2.
- PAK1 group inhibits MYLK group (MYLK, MYLK3, 104405076 [MYLK], 104412795 [MYLK]) by phosphorylation.
- ARHGEF6/ARHGEF7 inhibits ARHGEF12.
- ARHGEF6/ARHGEF7 activates RAC2/RAC3/104400851 [RAC1].
- MYLK group phosphorylates MYL2 group (MYL2, 104401860 [MYL10], 104401263 [MYL12], 104402613 [MYL12]).
- LIMK1/LIMK2 inhibits CFL2 by phosphorylation.
- The complex of ABI2 + NCKAP1 + 104399924 [CYFIP]/104408357 [CYFIP] inhibits WASF1.
- WASF1 activates ACTR2 group (ACTR2, ACTR3B, ACTR3, ARPC2, ARPC3, ARPC5L, ARPC5, 104401981 [ARPC1A_B], 104403255 [ARPC1A_B]).
- BAIAP2 activates WASF2.
- WASF2 activates ACTR2 group.
- ROCK2/104403821 [ROCK1] activates MYL2 group.
- ROCK2/104403821 [ROCK1] phosphorylates SLC9A1, PIP5K1A group (PIP5K1A, PIP5K1B, PIP5K1C, PIP4K2B, PIKFYVE, 104410149 [PIP4K2]) and LIMK1/LIMK2.
- ROCK2/104403821 [ROCK1] inhibits PPP1CB group (PPP1CB, PPP1R12A, 104400687 [PPP1C], 104400689 [PPP1C], 104404715 [PPP1R12B]) by phosphorylation.
- PIP5K1A group is linked to VCL and 104402220 [ACTN1_4] via 1-Phosphatidyl-D-myo-inositol 4,5-bisphosphate/1-Phosphatidyl-1D-myo-inositol 3,4-bisphosphate.
- SLC9A1 activates EZR/MSN/104405784 [RDX].
- PPP1CB group inhibits MYL2 group by dephosphorylation.
- DIAPH2 activates PFN2/PFN3/PFN4.
- CXCL12 activates CXCR4.
- CXCR4 activates GNA12/GNA13.
- F2 activates F2R.
- F2R activates GNA12/GNA13.
- INS activates FGFR2 group (FGFR2, FGFR3, PDGFRA, PDGFRB, 104410404 [FGFR4]).
- FGFR2 group activates SOS2.
- SOS2 activates HRAS group (HRAS, KRAS, NRAS, RRAS2, MRAS).
- HRAS group activates BRAF/RAF1/MOS, PIK3CB group (PIK3CB, PIK3CD, PIK3CA, PIK3R3, PIK3R1, 104413180 [PIK3R1_2_3]) and ARHGEF6.
- BRAF/RAF1/MOS phosphorylates MAP2K1/MAP2K2.
- MAP2K1/MAP2K2 phosphorylates 104408030 [ERK].
- 104408030 [ERK] inhibits ROCK2/104403821 [ROCK1] by phosphorylation.
- ARHGEF6 activates RAC2/RAC3/104400851 [RAC1].
- FGF1 group (FGF1, FGF20, FGF8, FGF16, FGF6, FGF3, FGF23, PDGFA, PDGFB, PDGFD, PDGFC, 104401254 [FGF2], 104401387 [FGF], 104405205 [FGF]) activates FGFR2 group.
- FN1 activates ITGA1 group (ITGA1, ITGA2, ITGA3, ITGA4, ITGA6, ITGA8, ITGAV, ITGB2, ITGB3, ITGB4, ITGB5, ITGB6, ITGB8, 104406677 [ITGAE], 104400538 [ITGB1]).
- ITGA1 group activates SRC and the complex of CRK/CRKL + 104408939 [BCAR1] + PTK2.
- SRC phosphorylates ARHGAP35.
- ARHGAP35 inhibits RHOA.
- The complex of CRK/CRKL + 104408939 [BCAR1] + PTK2 activates 104412106 [DOCK1].
- 104412106 [DOCK1] activates RAC2/RAC3/104400851 [RAC1].
- Acetylcholine activates CHRM2 group (CHRM2, CHRM3, CHRM4, CHRM5, 104405765 [BDKRB2]).
- CHRM2 group activates GNG12.
- GNG12 activates FGD3 and PAK1 group.
- FGD3 activates CDC42.
- CDC42 activates PAK1 group, 104401783 [IQGAP2_3] and WASL.
- WASL activates ACTR2 group.
- KNG1 activates CHRM2 group.
- C5 group (C5, C6, C7, C8A, C8G, C9) activates 104404908 [AKT]/104405182 [AKT]/104408229 [AKT].
- 104404908 [AKT]/104405182 [AKT]/104408229 [AKT] activates 104410747 [RGCC] by phosphorylation.
- 104410747 [RGCC] activates RHOA.
- VAV3/TIAM1/104404637 [VAV] is linked to PIK3CB group via Phosphatidylinositol-3,4,5-trisphosphate.
- VAV3/TIAM1/104404637 [VAV] activates RAC2/RAC3/104400851 [RAC1].
- SPATA13 activates RAC2/RAC3/104400851 [RAC1].
- BAIAP2 activates ENAH.
- 104401036 [ACTB_G1]/104405778 [ACTB_G1] binds ACTR2 group.
- CYRIB/CYRIA inhibits RAC2/RAC3/104400851 [RAC1].
- 104401036 [ACTB_G1]/104405778 [ACTB_G1] binds CFL2, PFN2/PFN3/PFN4 and TMSB4X/104404754 [TMSB4].
- SSH2/SSH1 dephosphorylates CFL2.
- MYH9/MYH10/MYH11 binds 104401036 [ACTB_G1]/104405778 [ACTB_G1] and MYL2 group.
- VCL is linked to PIP5K1A group via 1-Phosphatidyl-D-myo-inositol 4,5-bisphosphate/1-Phosphatidyl-1D-myo-inositol 3,4-bisphosphate.
- PIP5K1A group inhibits SCIN/GSN.

[Genes]
- LPAR1 (104402710): lysophosphatidic acid receptor 1 [K04289]
- LPAR2 (104409505): lysophosphatidic acid receptor 2 [K04291]
- LPAR4 (104404439): lysophosphatidic acid receptor 4 [K04275]
- LPAR5 (104412928): lysophosphatidic acid receptor 5 [K08390]
- CXCL12 (104408654): stromal cell-derived factor 1 [K10031]
- CXCR4 (104405428): C-X-C chemokine receptor type 4 [K04189]
- F2 (104413789): prothrombin [K01313; EC 3.4.21.5]
- F2R (104406961): proteinase-activated receptor 1 [K03914]
- GNA12 (104404855): LOW QUALITY PROTEIN: guanine nucleotide-binding protein subunit alpha-12 [K04346]
- GNA13 (104406093): guanine nucleotide-binding protein subunit alpha-13 [K04639]
- ARHGEF12 (104407346): rho guanine nucleotide exchange factor 12 [K07532]
- RHOA (104401830): transforming protein RhoA [K04513]
- C5 (104409066): complement C5 [K03994]
- C6 (104406502): complement component C6 [K03995]
- C7 (104406501): complement component C7 [K03996]
- C8A (104408082): complement component C8 alpha chain isoform X1 [K03997]
- C8G (104411363): complement component C8 gamma chain [K03999]
- C9 (104406181): complement component C9 [K04000]
- 104404908: LOW QUALITY PROTEIN: RAC-beta serine/threonine-protein kinase-like [K04456; EC 2.7.11.1]
- 104405182: RAC-alpha serine/threonine-protein kinase [K04456; EC 2.7.11.1]
- 104408229: RAC-gamma serine/threonine-protein kinase-like [K04456; EC 2.7.11.1]
- 104410747: regulator of cell cycle RGCC-like [K26108]
- INS (104404955): insulin [K04526]
- FGF1 (104408101): fibroblast growth factor 1 isoform X1 [K18496]
- 104401254: fibroblast growth factor 2-like [K18497]
- FGF20 (104399345): fibroblast growth factor 20 [K04358]
- 104401387: fibroblast growth factor 10-like [K04358]
- FGF8 (104402600): fibroblast growth factor 8 [K04358]
- 104405205: fibroblast growth factor 9 [K04358]
- FGF16 (104409010): fibroblast growth factor 16 [K04358]
- FGF6 (104409260): fibroblast growth factor 6 [K04358]
- FGF3 (104412481): fibroblast growth factor 3 [K04358]
- FGF23 (104409455): fibroblast growth factor 23 [K22428]
- PDGFA (104401729): platelet-derived growth factor subunit A [K04359]
- PDGFB (104404911): LOW QUALITY PROTEIN: platelet-derived growth factor subunit B [K17386]
- PDGFD (104408848): platelet-derived growth factor D [K05450]
- PDGFC (104410372): platelet-derived growth factor C [K05450]
- FGFR2 (104399076): fibroblast growth factor receptor 2 [K05093; EC 2.7.10.1]
- FGFR3 (104403452): fibroblast growth factor receptor 3 [K05094; EC 2.7.10.1]
- 104410404: fibroblast growth factor receptor 4 [K05095; EC 2.7.10.1]
- PDGFRA (104404822): platelet-derived growth factor receptor alpha [K04363; EC 2.7.10.1]
- PDGFRB (104413057): platelet-derived growth factor receptor beta [K05089; EC 2.7.10.1]
- SOS2 (104408251): LOW QUALITY PROTEIN: son of sevenless homolog 2 [K03099]
- HRAS (104412858): GTPase HRas [K02833]
- KRAS (104409733): GTPase KRas isoform X1 [K07827]
- NRAS (104401663): GTPase NRas [K07828]
- RRAS2 (104405836): ras-related protein R-Ras2 [K07830]
- MRAS (104408603): ras-related protein M-Ras [K07831]
- ARHGEF6 (104405582): rho guanine nucleotide exchange factor 6 [K05729]
- PIK3CB (104399557): phosphatidylinositol 4,5-bisphosphate 3-kinase catalytic subunit beta isoform isoform X1 [K00922; EC 2.7.1.153]
- PIK3CD (104404492): phosphatidylinositol 4,5-bisphosphate 3-kinase catalytic subunit delta isoform [K00922; EC 2.7.1.153]
- PIK3CA (104408510): LOW QUALITY PROTEIN: phosphatidylinositol 4,5-bisphosphate 3-kinase catalytic subunit alpha isoform [K00922; EC 2.7.1.153]
- PIK3R3 (104403579): phosphatidylinositol 3-kinase regulatory subunit gamma [K02649]
- PIK3R1 (104410866): phosphatidylinositol 3-kinase regulatory subunit alpha isoform X1 [K02649]
- 104413180: LOW QUALITY PROTEIN: phosphatidylinositol 3-kinase regulatory subunit beta-like [K02649]
- 104404637: LOW QUALITY PROTEIN: guanine nucleotide exchange factor VAV2-like [K05730]
- VAV3 (104408135): guanine nucleotide exchange factor VAV3 [K05730]
- TIAM1 (104412000): LOW QUALITY PROTEIN: T-lymphoma invasion and metastasis-inducing protein 1 [K05731]
- BRAF (104405191): serine/threonine-protein kinase B-raf isoform X1 [K04365; EC 2.7.11.1]
- RAF1 (104411647): RAF proto-oncogene serine/threonine-protein kinase isoform X1 [K04366; EC 2.7.11.1]
- MOS (104412954): proto-oncogene serine/threonine-protein kinase mos [K04367; EC 2.7.11.1]
- MAP2K1 (104408199): dual specificity mitogen-activated protein kinase kinase 1 [K04368; EC 2.7.12.2]
- MAP2K2 (104404578): dual specificity mitogen-activated protein kinase kinase 2 [K04369; EC 2.7.12.2]
- 104408030: LOW QUALITY PROTEIN: mitogen-activated protein kinase 1-like [K04371; EC 2.7.11.24]
- FN1 (104408766): fibronectin [K05717]
- ITGA1 (104403153): integrin alpha-1 [K06480]
- ITGA2 (104410325): integrin alpha-2 [K06481]
- ITGA3 (104405293): LOW QUALITY PROTEIN: integrin alpha-3 [K06482]
- ITGA4 (104411070): LOW QUALITY PROTEIN: integrin alpha-4 [K06483]
- ITGA6 (104399833): integrin alpha-6 [K06485]
- ITGA8 (104412390): integrin alpha-8 [K06584]
- ITGAV (104400010): integrin alpha-V [K06487]
- 104406677: integrin alpha-E-like [K06524]
- 104400538: integrin beta-1-like [K05719]
- ITGB2 (104405561): integrin beta-2 [K06464]
- ITGB3 (104410905): integrin beta-3 [K06493]
- ITGB4 (104408416): integrin beta-4 [K06525]
- ITGB5 (104399570): integrin beta-5 [K06588]
- ITGB6 (104409466): integrin beta-6 [K06589]
- ITGB8 (104400240): integrin beta-8 [K06591]
- SRC (104407970): LOW QUALITY PROTEIN: proto-oncogene tyrosine-protein kinase Src [K05704; EC 2.7.10.2]
- ARHGAP35 (104409272): rho GTPase-activating protein 35 [K05732]
- PTK2 (104408133): focal adhesion kinase 1 [K05725; EC 2.7.10.2]
- 104408939: LOW QUALITY PROTEIN: breast cancer anti-estrogen resistance protein 1-like [K05726]
- CRK (104401293): adapter molecule crk [K04438]
- CRKL (104404444): crk-like protein [K04438]
- 104412106: dedicator of cytokinesis protein 1-like [K13708]
- 104400851: ras-related C3 botulinum toxin substrate 1-like [K04392]
- RAC2 (104412405): ras-related C3 botulinum toxin substrate 2 [K07860]
- RAC3 (104402957): ras-related C3 botulinum toxin substrate 3 [K07861]
- KNG1 (104402701): kininogen-1 [K03898]
- 104405765: B2 bradykinin receptor-like [K03916]
- CHRM2 (104413158): muscarinic acetylcholine receptor M2 [K04130]
- CHRM3 (104402421): muscarinic acetylcholine receptor M3 [K04131]
- CHRM4 (104400153): muscarinic acetylcholine receptor M4 [K04132]
- CHRM5 (104401222): muscarinic acetylcholine receptor M5 [K04133]
- GNG12 (104401977): guanine nucleotide-binding protein G(I)/G(S)/G(O) subunit gamma-12 [K04347]
- FGD3 (104408434): FYVE, RhoGEF and PH domain-containing protein 3 [K05722]
- CDC42 (104409697): cell division control protein 42 homolog isoform X1 [K04393]
- PAK1 (104409287): serine/threonine-protein kinase PAK 1 [K04409; EC 2.7.11.1]
- PAK2 (104410465): serine/threonine-protein kinase PAK 2 [K04410; EC 2.7.11.1]
- PAK3 (104403158): serine/threonine-protein kinase PAK 3 isoform X1 [K05733; EC 2.7.11.1]
- PAK5 (104405648): serine/threonine-protein kinase PAK 7 [K05736; EC 2.7.11.1]
- PAK6 (104407606): serine/threonine-protein kinase PAK 6 isoform X1 [K05735; EC 2.7.11.1]
- ARHGEF7 (104410552): rho guanine nucleotide exchange factor 7 [K13710]
- LIMK1 (104401886): LIM domain kinase 1 [K05743; EC 2.7.11.1]
- LIMK2 (104408266): LIM domain kinase 2 [K05744; EC 2.7.11.1]
- CFL2 (104404449): cofilin-2 [K05765]
- SSH2 (104404611): protein phosphatase Slingshot homolog 2 [K05766; EC 3.1.3.16, 3.1.3.48]
- SSH1 (104411342): protein phosphatase Slingshot homolog 1 [K05766; EC 3.1.3.16, 3.1.3.48]
- PIP5K1A (104404285): phosphatidylinositol 4-phosphate 5-kinase type-1 alpha [K00889; EC 2.7.1.68]
- PIP5K1B (104407458): phosphatidylinositol 4-phosphate 5-kinase type-1 beta [K00889; EC 2.7.1.68]
- PIP5K1C (104410052): phosphatidylinositol 4-phosphate 5-kinase type-1 gamma [K00889; EC 2.7.1.68]
- PIP4K2B (104403700): phosphatidylinositol 5-phosphate 4-kinase type-2 beta [K00920; EC 2.7.1.149]
- 104410149: phosphatidylinositol 5-phosphate 4-kinase type-2 alpha [K00920; EC 2.7.1.149]
- PIKFYVE (104406940): 1-phosphatidylinositol 3-phosphate 5-kinase [K00921; EC 2.7.1.150]
- VCL (104407370): vinculin [K05700]
- SCIN (104408623): adseverin [K05768]
- GSN (104412086): gelsolin [K05768]
- 104399924: cytoplasmic FMR1-interacting protein 1 [K05749]
- 104408357: cytoplasmic FMR1-interacting protein 2 isoform X1 [K05749]
- NCKAP1 (104411761): nck-associated protein 1 [K05750]
- ABI2 (104399139): abl interactor 2 [K05751]
- WASF1 (104407154): wiskott-Aldrich syndrome protein family member 1 [K05753]
- CYRIB (104410578): protein FAM49B [K27976]
- CYRIA (104413736): protein FAM49A isoform X1 [K27976]
- BAIAP2 (104407696): brain-specific angiogenesis inhibitor 1-associated protein 2 [K05627]
- WASF2 (104402601): wiskott-Aldrich syndrome protein family member 2 [K05748]
- ACTR2 (104408873): actin-related protein 2 isoform X1 [K17260]
- ACTR3B (104404868): actin-related protein 3B [K18584]
- ACTR3 (104405793): actin-related protein 3 [K18584]
- 104401981: actin-related protein 2/3 complex subunit 1A [K05757]
- 104403255: actin-related protein 2/3 complex subunit 1B-like [K05757]
- ARPC2 (104400176): actin-related protein 2/3 complex subunit 2 [K05758]
- ARPC3 (104400577): actin-related protein 2/3 complex subunit 3 [K05756]
- ARPC5L (104399500): actin-related protein 2/3 complex subunit 5-like protein [K05754]
- ARPC5 (104407538): actin-related protein 2/3 complex subunit 5 [K05754]
- 104401036: actin, cytoplasmic 1 isoform X1 [K05692]
- 104405778: actin, cytoplasmic type 5-like isoform X1 [K05692]
- PFN2 (104401412): profilin-2 [K05759]
- PFN3 (104401954): profilin-3 [K05759]
- PFN4 (104404057): LOW QUALITY PROTEIN: profilin-4 [K05759]
- 104404754: thymosin beta-12-like [K05764]
- TMSB4X (104407231): thymosin beta-4 [K05764]
- ENAH (104403409): protein enabled homolog isoform X1 [K05746]
- WASL (104407492): neural Wiskott-Aldrich syndrome protein [K23612]
- 104401783: ras GTPase-activating-like protein IQGAP1 [K05767]
- SPATA13 (104406997): spermatogenesis-associated protein 13 isoform X1 [K05769]
- 104403821: rho-associated protein kinase 1-like [K04514; EC 2.7.11.39]
- ROCK2 (104399807): rho-associated protein kinase 2 [K17388; EC 2.7.11.39]
- 104405076: LOW QUALITY PROTEIN: myosin light chain kinase, smooth muscle-like [K00907; EC 2.7.11.18]
- MYLK (104407141): myosin light chain kinase, smooth muscle isoform X1 [K00907; EC 2.7.11.18]
- MYLK3 (104407146): myosin light chain kinase 3 [K00907; EC 2.7.11.18]
- 104412795: LOW QUALITY PROTEIN: myosin light chain kinase 2, skeletal/cardiac muscle-like [K00907; EC 2.7.11.18]
- 104400687: LOW QUALITY PROTEIN: serine/threonine-protein phosphatase PP1-gamma catalytic subunit-like [K06269; EC 3.1.3.16]
- 104400689: serine/threonine-protein phosphatase PP1-alpha catalytic subunit [K06269; EC 3.1.3.16]
- PPP1CB (104411482): serine/threonine-protein phosphatase PP1-beta catalytic subunit [K06269; EC 3.1.3.16]
- PPP1R12A (104408102): protein phosphatase 1 regulatory subunit 12A [K06270]
- 104404715: protein phosphatase 1 regulatory subunit 12B-like [K12329]
- MYL2 (104410426): myosin regulatory light chain 2, ventricular/cardiac muscle isoform [K10351]
- 104401860: myosin regulatory light chain 2B, cardiac muscle isoform [K12756]
- 104401263: myosin regulatory light chain 2, smooth muscle minor isoform isoform X1 [K12757]
- 104402613: myosin regulatory light chain 2, smooth muscle minor isoform isoform X1 [K12757]
- MYH9 (104406751): myosin-9 isoform X1 [K10352]
- MYH10 (104406820): myosin-10 isoform X1 [K10352]
- MYH11 (104410686): LOW QUALITY PROTEIN: myosin-11 [K10352]
- DIAPH2 (104407769): protein diaphanous homolog 2 [K05741]
- SLC9A1 (104411303): sodium/hydrogen exchanger 1 [K05742]
- EZR (104406878): ezrin isoform X1 [K08007]
- 104405784: radixin [K05762]
- MSN (104402353): moesin isoform X1 [K05763]
- 104402220: alpha-actinin-1 isoform X1 [K05699]
- PXN (104402661): paxillin [K05760]
